A KEGG organism pathway
Organism: Budorcas taxicolor (takin) (Eukaryotes > Animals > Mammals > Artiodactyla)
The steps and any description are KEGG's general ones. This genome's genes are matched to them by orthology.

[Reaction sequence 1]
(1) [Protein]-L-serine => (Xyl)1 (Ser)1. UDP-D-xylose + [Protein]-L-serine <=> UDP + G00154 (R05925, EC 2.4.2.26). Catalysed by protein xylosyltransferase: XYLT1 (128043293), XYLT2 (128064691).
(2) (Xyl)1 (Ser)1 => (Gal)1 (Xyl)1 (Ser)1. UDP-D-galactose + G00154 <=> UDP + G00155 (R05926, EC 2.4.1.133). Catalysed by xylosylprotein 4-beta-galactosyltransferase: B4GALT7 (128051090).
(3) (Gal)1 (Xyl)1 (Ser)1 => (Gal)2 (Xyl)1 (Ser)1. UDP-D-galactose + G00155 <=> UDP + G00156 (R05927, EC 2.4.1.134). Catalysed by galactosylxylosylprotein 3-beta-galactosyltransferase: B3GALT6 (128061558).
(4) (Gal)2 (Xyl)1 (Ser)1 => (Gal)2 (GlcA)1 (Xyl)1 (Ser)1. UDP-D-glucuronate + G00156 <=> UDP + G00157 (R05928, EC 2.4.1.135). Catalysed by galactosylgalactosylxylosylprotein 3-beta-glucuronosyltransferase 3: B3GAT3 (128068709).

[Reaction sequence 2]
(1) (Gal)2 (GlcA)1 (Xyl)1 (Ser)1 => (Gal)2 (GalNAc)1 (GlcA)1 (Xyl)1 (Ser)1. UDP-N-acetyl-D-galactosamine + G00157 <=> UDP + G00158 (R05929, EC 2.4.1.174). Catalysed by chondroitin sulfate N-acetylgalactosaminyltransferase 1/2: CSGALNACT2 (128048892), CSGALNACT1 (128068254).
(2) (Gal)2 (GalNAc)1 (GlcA)1 (Xyl)1 (Ser)1 => (Gal)2 (GalNAc)1 (GlcA)2 (Xyl)1 (Ser)1. UDP-D-glucuronate + G00158 <=> UDP + G00159 (R05931, EC 2.4.1.226). Catalysed by chondroitin polymerizing factor: CHPF (128068399); chondroitin polymerizing factor 2: CHPF2 (128046922); chondroitin sulfate synthase: CHSY3 (128051469), CHSY1 (128066719).
(3) (Gal)2 (GalNAc)1 (GlcA)2 (Xyl)1 (Ser)1 => (Gal)2 (GalNAc)2 (GlcA)2 (Xyl)1 (Ser)1. UDP-N-acetyl-D-galactosamine + G00159 <=> UDP + G00160 (R05932, EC 2.4.1.175). Catalysed by chondroitin polymerizing factor: CHPF; chondroitin sulfate synthase: CHSY3, CHSY1.

[Further reactions]
- Chondroitin <=> Dermatan (R04104, EC 5.1.3.19). Catalysed by chondroitin-glucuronate 5-epimerase: DSE (128053405), DSEL (128067486).

[Other genes on the map]
- CHST11 (128048514): carbohydrate sulfotransferase 11 isoform X1 [K01017; EC 2.8.2.5]
- CHST3 (128048442): carbohydrate sulfotransferase 3 isoform X1 [K01020; EC 2.8.2.17]
- UST (128053314): dermatan/chondrotin sulfate uronyl 2-O-sulfotransferase UST [K03193; EC 2.8.2.-]
- CHST12 (128043243): carbohydrate sulfotransferase 12 [K04742; EC 2.8.2.5]
- CHST7 (128070495): carbohydrate sulfotransferase 7 [K04743; EC 2.8.2.17]
- CHST13 (128056187): carbohydrate sulfotransferase 13 [K07779; EC 2.8.2.5]
- CHST14 (128054357): carbohydrate sulfotransferase 14 [K08105; EC 2.8.2.35]
- CHST15 (128067790): carbohydrate sulfotransferase 15 [K08106; EC 2.8.2.33]

This pathway is Glycosaminoglycan biosynthesis - chondroitin sulfate / dermatan sulfate - Budorcas taxicolor (takin).
KEGG pathway btax00532
Class: Metabolism > Glycan biosynthesis and metabolism

[Modules complete in this genome]
- Glycosaminoglycan biosynthesis, linkage tetrasaccharide (M00057)
- Glycosaminoglycan biosynthesis, chondroitin sulfate backbone (M00058)
